L-glutamine biosynthesis I

Organism: Zea mays Ki11
Source: MaizeGDB_E2P2_Ki11 E2P2 pathway table (computationally predicted pathway/genome database)

Identifier: GLNSYN-PWY
Synonyms: L-glutamine - L-glutamate pathway
Pathway class: Ammonia Assimilation; L-glutamine Biosynthesis
Part of: ammonia assimilation cycle I
Linked pathways: L-glutamate -> L-glutamate Biosynthesis
Evidence in the reference record: experimental

Summary (from the reference record of this pathway):
In addition to be a building block for protein synthesis, glutamine, along with glutamate, asparagine, and aspartate are used to transport nitrogen through out the plant, and they represent 70% total free amino acids in Arabidopsis. Nitrogen is first assimilated from the soil into glutamine and glutamate via glutamine synthetase and glutamate synthase, and later into aspartate and asparagine via aspartate aminotransferase and asparagine synthetase. Plants have two types of glutamine synthetase isoenzymes: one located in the cytosol (GS1) and the other in the chloroplast (GS2). The Arabidopsis GS1 is encoded by a small family of five genes, whereas GS2 is encoded by a single gene. GS1 is the major form of glutamine synthetase detected in the root. In leaves, both GS1 and GS2 are abundant. GS1 is induced by sucrose. GS2 is induced by light (indeed phytochrome) and sucrose. The sucrose-inductions of GS1 and GS2 are at both mRNA and enzyme activity levels. In contrast, amino acids (aspartate, asparagine, glutamate and glutamine) were shown to have an antagonistic effect on the sucrose-induction of GS1 and GS2. Thus, the metabolic regulation of GS1 and GS2 in plant is controlled by the relative ratio of carbon versus nitrogen[PMID 10482686].

Steps:
1. ammonium + L-glutamate + ATP => H+ + L-glutamine + ADP + phosphate (EC 6.3.1.2; GLUTAMINESYN-RXN)
   enzyme: glutamine synthetase, encoded by Zm00030ab009500, Zm00030ab046790, Zm00030ab055250, Zm00030ab178610, Zm00030ab191290, Zm00030ab255590, Zm00030ab402510, Zm00030ab436720

Genes (8): Zm00030ab009500, Zm00030ab046790, Zm00030ab055250, Zm00030ab178610, Zm00030ab191290, Zm00030ab255590, Zm00030ab402510, Zm00030ab436720
